Organism: Cardamine hirsuta
Source: MapMan bin assignment (PLAZA 5.0)

Phase (14):
CARHR046750 CARHR009380 CARHR216770 CARHR014100 CARHR200360 CARHR213760 CARHR158300 CARHR212890 CARHR148580 CARHR076340 CARHR026800 CARHR189000 CARHR189020 CARHR189010

Phase (7):
CARHR048130, CARHR064390, CARHR079040, CARHR143820, CARHR171140, CARHR200010, CARHR248160

MapMan bin: Carbohydrate metabolism > oxidative pentose phosphate pathway
Identifier: 3.9
Parent bin: Carbohydrate metabolism
Child terms with annotated genes: Carbohydrate metabolism > oxidative pentose phosphate pathway > oxidative phase (14); Carbohydrate metabolism > oxidative pentose phosphate pathway > non-oxidative phase (7)
